L-valine biosynthesis in Acinetobacter dispersus

Class: Amino-acid biosynthesis. Proteins placed by automatic annotation (unreviewed entries).

Sub-pathway: L-valine from pyruvate
Step 1 of 4: acetolactate synthase (EC 2.2.1.6). Genes: F904_00638 (N9SSS0), F904_00639 (U3H1V8)
  2 pyruvate + H(+) = (2S)-2-acetolactate + CO2 [RHEA:25249]
Step 2 of 4: ketol-acid reductoisomerase (NADP(+)) (EC 1.1.1.86); ketol-acid reductoisomerase [NAD(P)(+)] (EC 1.1.1.383). Genes: ilvC (F904_00637, N9MVG0)
  (2R)-2,3-dihydroxy-3-methylbutanoate + NADP(+) = (2S)-2-acetolactate + NADPH + H(+) [RHEA:22068]
  (2R,3R)-2,3-dihydroxy-3-methylpentanoate + NADP(+) = (S)-2-ethyl-2-hydroxy-3-oxobutanoate + NADPH + H(+) [RHEA:13493]
Step 3 of 4: dihydroxy-acid dehydratase (EC 4.2.1.9). Genes: ilvD (F904_01190, N9MWK6)
  (2R,3R)-2,3-dihydroxy-3-methylpentanoate = (S)-3-methyl-2-oxopentanoate + H2O [RHEA:27694]
  (2R)-2,3-dihydroxy-3-methylbutanoate = 3-methyl-2-oxobutanoate + H2O [RHEA:24809]
Step 4 of 4: branched-chain-amino-acid transaminase (EC 2.6.1.42). Genes: ilvE (F904_03835, N9MH45)
  L-isoleucine + 2-oxoglutarate = (S)-3-methyl-2-oxopentanoate + L-glutamate [RHEA:24801]
  L-valine + 2-oxoglutarate = 3-methyl-2-oxobutanoate + L-glutamate [RHEA:24813]
  L-leucine + 2-oxoglutarate = 4-methyl-2-oxopentanoate + L-glutamate [RHEA:18321]
